N(7)-methylguanine-tRNA biosynthesis in Citrus sinensis

Class: tRNA modification. Proteins placed by automatic annotation (unreviewed entries).

Member: tRNA (guanine(46)-N(7))-methyltransferase (EC 2.1.1.33). Genes: CISIN_1g025492mg (A0A067FIK9)
  guanosine(46) in tRNA + S-adenosyl-L-methionine = N(7)-methylguanosine(46) in tRNA + S-adenosyl-L-homocysteine [RHEA:42708]
Other members. Genes: CISIN_1g013631mg (A0A067FMT6)
